RNA polymerase in Bryobacterales bacterium F-183

Genome GCA_016865505.2 (Acidobacteriota); 8 of 16 orthologous groups present.

- RpoA, DNA-directed RNA polymerase, alpha subunit/40 kD subunit (COG0202): F183_A05050 (BDC48189.1, 367 aa), F183_A15700 (BDC49254.1, 335 aa)
- RpoB, DNA-directed RNA polymerase, beta subunit/140 kD subunit (COG0085): F183_A42710 (BDC51956.1, 1435 aa)
- RpoC, DNA-directed RNA polymerase, beta' subunit/160 kD subunit (COG0086): F183_A42700 (BDC51955.1, 1410 aa)
- RpoD, DNA-directed RNA polymerase, sigma subunit (sigma70/sigma32) (COG0568): F183_A00660 (BDC47750.1, 570 aa), F183_A49330 (BDC52618.1, 509 aa)
- RpoE, DNA-directed RNA polymerase specialized sigma subunit, sigma24 family (COG1595): F183_A01200 (BDC47804.1, 197 aa), F183_A02450 (BDC47929.1, 201 aa), F183_A03040 (BDC47988.1, 218 aa), F183_A03090 (BDC47993.1, 242 aa), F183_A03860 (BDC48070.1, 187 aa), F183_A04260 (BDC48110.1, 162 aa), F183_A06620 (BDC48346.1, 191 aa), F183_A08520 (BDC48536.1, 203 aa), F183_A11650 (BDC48849.1, 205 aa), F183_A13470 (BDC49031.1, 192 aa), F183_A14990 (BDC49183.1, 211 aa), F183_A15360 (BDC49220.1, 199 aa), F183_A15520 (BDC49236.1, 248 aa), F183_A15620 (BDC49246.1, 245 aa), F183_A16060 (BDC49290.1, 189 aa), F183_A16330 (BDC49317.1, 184 aa), F183_A16620 (BDC49346.1, 290 aa), F183_A16880 (BDC49372.1, 198 aa), F183_A16930 (BDC49377.1, 163 aa), F183_A16980 (BDC49382.1, 120 aa), F183_A17730 (BDC49457.1, 201 aa), F183_A18060 (BDC49490.1, 157 aa), F183_A19840 (BDC49668.1, 185 aa), F183_A19910 (BDC49675.1, 172 aa), F183_A20050 (BDC49689.1, 240 aa), F183_A20960 (BDC49780.1, 389 aa), F183_A21040 (BDC49788.1, 185 aa), F183_A21790 (BDC49863.1, 193 aa), F183_A21880 (BDC49872.1, 200 aa), F183_A25980 (BDC50282.1, 211 aa), F183_A27930 (BDC50477.1, 169 aa), F183_A29160 (BDC50600.1, 179 aa), F183_A30460 (BDC50730.1, 184 aa), F183_A30600 (BDC50744.1, 205 aa), F183_A30830 (BDC50767.1, 196 aa), F183_A30860 (BDC50770.1, 189 aa), F183_A31260 (BDC50810.1, 207 aa), F183_A31530 (BDC50837.1, 131 aa), F183_A33130 (BDC50997.1, 192 aa), F183_A34700 (BDC51154.1, 224 aa), F183_A35860 (BDC51270.1, 203 aa), F183_A36430 (BDC51327.1, 183 aa), F183_A36870 (BDC51371.1, 209 aa), F183_A37600 (BDC51444.1, 185 aa), F183_A37740 (BDC51458.1, 206 aa), F183_A39630 (BDC51648.1, 172 aa), F183_A40030 (BDC51688.1, 222 aa), F183_A41180 (BDC51803.1, 208 aa), F183_A41280 (BDC51813.1, 202 aa), F183_A42470 (BDC51932.1, 208 aa), F183_A43110 (BDC51996.1, 164 aa), F183_A44350 (BDC52120.1, 202 aa), F183_A45960 (BDC52281.1, 199 aa), F183_A49540 (BDC52639.1, 179 aa), F183_A52090 (BDC52894.1, 209 aa), F183_A53550 (BDC53040.1, 172 aa)
- RpoN, DNA-directed RNA polymerase specialized sigma subunit, sigma54 homolog (COG1508): F183_A25160 (BDC50200.1, 510 aa)
- RpoZ, DNA-directed RNA polymerase, subunit K/omega (COG1758): F183_A23850 (BDC50069.1, 80 aa)
- FliA, DNA-directed RNA polymerase specialized sigma subunit (COG1191): F183_A36650 (BDC51349.1, 338 aa), F183_A43550 (BDC52040.1, 294 aa)
Not found in this genome: RpoE (COG3343), RpoEps (COG5503), RpoF (COG1460), RPB5 (COG2012), RPB7 (COG1095), RPB9 (COG1594), RPB11 (COG1761), RPC10 (COG1996)
